Tyrosine metabolism - Pseudoalteromonas issachenkonii
KEGG pathway pia00350
Organism: Pseudoalteromonas issachenkonii (Prokaryotes > Bacteria > other Gammaproteobacteria > Pseudoalteromonas)
The steps and any description are KEGG's general ones. This genome's genes are matched to them by orthology.
Only part of this genome's gene assignments is listed here.
Class: Metabolism > Amino acid metabolism

Tyrosine degradation, tyrosine => homogentisate (module M00044, partly present):
1) L-Tyrosine <=> 3-(4-Hydroxyphenyl)pyruvate. L-Tyrosine + 2-Oxoglutarate <=> 3-(4-Hydroxyphenyl)pyruvate + L-Glutamate (R00734, EC 2.6.1.1). Catalysed by aspartate aminotransferase: PI2015_1002.
2) 3-(4-Hydroxyphenyl)pyruvate => Homogentisate. 3-(4-Hydroxyphenyl)pyruvate + Oxygen <=> Homogentisate + CO2 (R02521, EC 1.13.11.27). Catalysed by 4-hydroxyphenylpyruvate dioxygenase: PI2015_0950.
3) Homogentisate => 4-Maleylacetoacetate. Reaction R02519.
4) 4-Maleylacetoacetate <=> 4-Fumarylacetoacetate (R03181, EC 5.2.1.2). Catalysed by maleylacetoacetate isomerase: PI2015_3425.
5) 4-Fumarylacetoacetate => Acetoacetate + Fumarate. Acetoacetate + Fumarate <=> 4-Fumarylacetoacetate + H2O (R01364, EC 3.7.1.2). Catalysed by fumarylacetoacetase: PI2015_0949.

Further reactions:
Tyramine => 4-Hydroxyphenylacetaldehyde. Tyramine + H2O + Oxygen <=> 4-Hydroxyphenylacetaldehyde + Ammonia + Hydrogen peroxide (R02382, EC 1.4.3.4). Catalysed by monoamine oxidase: PI2015_1668.
Dopamine => 3,4-Dihydroxyphenylacetaldehyde. Dopamine + H2O + Oxygen <=> 3,4-Dihydroxyphenylacetaldehyde + Ammonia + Hydrogen peroxide (R04300, EC 1.4.3.4). Catalysed by monoamine oxidase: PI2015_1668.
3-Methoxytyramine => 3-Methoxy-4-hydroxyphenylacetaldehyde. 3-Methoxytyramine + H2O + Oxygen <=> 3-Methoxy-4-hydroxyphenylacetaldehyde + Hydrogen peroxide + Ammonia (R04890, EC 1.4.3.4). Catalysed by monoamine oxidase: PI2015_1668.
L-Noradrenaline => 3,4-Dihydroxymandelaldehyde. L-Noradrenaline + H2O + Oxygen <=> 3,4-Dihydroxymandelaldehyde + Ammonia + Hydrogen peroxide (R02532, EC 1.4.3.4). Catalysed by monoamine oxidase: PI2015_1668.
L-Normetanephrine => 3-Methoxy-4-hydroxyphenylglycolaldehyde. L-Normetanephrine + H2O + Oxygen <=> 3-Methoxy-4-hydroxyphenylglycolaldehyde + Ammonia + Hydrogen peroxide (R04893, EC 1.4.3.4). Catalysed by monoamine oxidase: PI2015_1668.
L-Adrenaline => 3,4-Dihydroxymandelaldehyde. L-Adrenaline + H2O + Oxygen <=> 3,4-Dihydroxymandelaldehyde + Methylamine + Hydrogen peroxide (R02919, EC 1.4.3.4). Catalysed by monoamine oxidase: PI2015_1668.
L-Metanephrine => 3-Methoxy-4-hydroxyphenylglycolaldehyde. L-Metanephrine + H2O + Oxygen <=> 3-Methoxy-4-hydroxyphenylglycolaldehyde + Hydrogen peroxide + Methylamine (R04894, EC 1.4.3.4). Catalysed by monoamine oxidase: PI2015_1668.
3,4-Dihydroxyphenylethyleneglycol <=> 3,4-Dihydroxymandelaldehyde. 3,4-Dihydroxyphenylethyleneglycol + NAD+ <=> 3,4-Dihydroxymandelaldehyde + NADH + H+ (R04880, EC 1.1.1.1). Catalysed by S-(hydroxymethyl)glutathione dehydrogenase / alcohol dehydrogenase: PI2015_1379.
